7,8-dihydroneopterin triphosphate biosynthesis in Jimgerdemannia flammicorona

Class: Cofactor biosynthesis. Proteins placed by automatic annotation (unreviewed entries).

Sub-pathway: 7,8-dihydroneopterin triphosphate from GTP
Step 1 of 1: GTP cyclohydrolase I (EC 3.5.4.16). Genes: BC938DRAFT_481886 (A0A433QWU0)
  GTP + H2O = 7,8-dihydroneopterin 3'-triphosphate + formate + H(+) [RHEA:17473]

Not placed at a step:
Other members. Genes: BC936DRAFT_148432 (A0A433DKG3)
